MapMan bin: Protein biosynthesis > translation initiation > Pre-Initiation Complex (PIC) module > eIF3 mRNA-to-PIC binding complex > component eIF3j
Species: Marchantia polymorpha
Database: MapMan bin assignment (PLAZA 5.0)
Identifier: 17.4.1.3.10
Parent bin: Protein biosynthesis > translation initiation > Pre-Initiation Complex (PIC) module > eIF3 mRNA-to-PIC binding complex

Genes assigned to this bin (1):
- Mapoly0038s0048
